# DNA damage response

Organism: Avicennia marina
Source: MapMan bin assignment (PLAZA 5.0)

DNA damage response > DNA damage sensing and signalling (8):
- MSTRG.15581
- MSTRG.25703
- MSTRG.11150
- MSTRG.24044
- MSTRG.11455
- MSTRG.20421
- MSTRG.24841
- MSTRG.16936

DNA damage response > DNA-protein crosslink (DPC) repair (3):
- MSTRG.22510
- MSTRG.15966
- MSTRG.14479

DNA damage response > DNA repair polymerase activities (7):
- MSTRG.2876
- MSTRG.27991
- MSTRG.13068
- MSTRG.7873
- MSTRG.16678
- MSTRG.2877
- MSTRG.5336

DNA damage response > homologous recombination repair (HR) (28):
MSTRG.11670 MSTRG.1188 MSTRG.12620 MSTRG.14209 MSTRG.15242 MSTRG.15834 MSTRG.16192 MSTRG.17010 MSTRG.17554 MSTRG.17563 MSTRG.18194 MSTRG.18343 MSTRG.18977 MSTRG.19901 MSTRG.20601 MSTRG.21091 MSTRG.21471 MSTRG.24773 MSTRG.25940 MSTRG.26502 MSTRG.28166 MSTRG.3663 MSTRG.5009 MSTRG.5819 MSTRG.7525
MSTRG.8830 MSTRG.9436 MSTRG.9796

DNA damage response > nonhomologous end-joining (NHEJ) repair (6):
MSTRG.17865, MSTRG.20748, MSTRG.23601, MSTRG.4101, MSTRG.5939, MSTRG.9797

DNA damage response > base excision repair (BER) (15):
MSTRG.23406, MSTRG.11153, MSTRG.11302, MSTRG.10802, MSTRG.20351, MSTRG.5173, MSTRG.25368, MSTRG.17761, MSTRG.11091, MSTRG.12865, MSTRG.6615, MSTRG.9109, MSTRG.8079, MSTRG.6491, MSTRG.9725

DNA damage response > nucleotide excision repair (NER) (24):
- MSTRG.18228
- MSTRG.25456
- MSTRG.13777
- MSTRG.17876
- MSTRG.306
- MSTRG.5920
- MSTRG.16279
- MSTRG.6641
- MSTRG.17348
- MSTRG.17666
- MSTRG.12529
- MSTRG.9019
- MSTRG.23234
- MSTRG.22221
- MSTRG.3182
- MSTRG.2567
- MSTRG.2615
- MSTRG.9283
- MSTRG.4375
- MSTRG.19340
- MSTRG.13264
- MSTRG.11971
- MSTRG.13036
- MSTRG.21138

DNA damage response > mismatch repair (MMR) (6):
MSTRG.10679, MSTRG.11316, MSTRG.18164, MSTRG.21683, MSTRG.25478, MSTRG.8743

DNA damage response > interstrand crosslink (ICL) repair (2):
MSTRG.986, MSTRG.987

DNA damage response > photoreactivation (2):
MSTRG.22722, MSTRG.25552

Identifier: 14
Child terms with annotated genes: DNA damage response > DNA damage sensing and signalling (8); DNA damage response > DNA-protein crosslink (DPC) repair (3); DNA damage response > DNA repair polymerase activities (7); DNA damage response > homologous recombination repair (HR) (28); DNA damage response > nonhomologous end-joining (NHEJ) repair (6); DNA damage response > base excision repair (BER) (15); DNA damage response > nucleotide excision repair (NER) (24); DNA damage response > mismatch repair (MMR) (6); DNA damage response > interstrand crosslink (ICL) repair (2); DNA damage response > photoreactivation (2)
